Organism: Acer truncatum
Source: MapMan bin assignment (PLAZA 5.0)

CAK kinase module (2):
Atru.chr7.1163, Atru.chr9.941

Core module (8):
Atru.chr10.1909, Atru.chr12.1053, Atru.chr13.1437_Atru.chr13.1438, Atru.chr2.3847, Atru.chr3.3681, Atru.chr5.1425, Atru.chr9.1458, Atru.chr9.2153

MapMan bin: DNA damage response > nucleotide excision repair (NER) > multi-functional TFIIh complex
Identifier: 14.6.3
Parent bin: DNA damage response > nucleotide excision repair (NER)
Child terms with annotated genes: DNA damage response > nucleotide excision repair (NER) > multi-functional TFIIh complex > CAK kinase module (2); DNA damage response > nucleotide excision repair (NER) > multi-functional TFIIh complex > core module (8)
